# Alanine, aspartate and glutamate metabolism - Marinibacterium anthonyi
KEGG pathway manh00250
Organism: Marinibacterium anthonyi (Prokaryotes > Bacteria > Alphaproteobacteria > Marinibacterium)
Projected from a reference pathway through KEGG orthologs, so not all of it need apply to this organism.
Class: Metabolism > Amino acid metabolism

GABA (gamma-Aminobutyrate) shunt (module M00027, partly present):
Step 1: L-Glutamate => 4-Aminobutanoate. Reaction R00261. No gene is listed for this step.
Step 2: 4-Aminobutanoate <=> Succinate semialdehyde. 4-Aminobutanoate + Pyruvate <=> Succinate semialdehyde + L-Alanine (R10178, EC 2.6.1.96). Catalysed by 4-aminobutyrate---pyruvate transaminase: bioK_1 (LA6_004842).
Step 3: Succinate semialdehyde => Succinate. Succinate semialdehyde + NAD+ + H2O <=> Succinate + NADH + H+ (R00713, EC 1.2.1.16). Catalysed by succinate-semialdehyde dehydrogenase / glutarate-semialdehyde dehydrogenase: gabD (LA6_000436). Alternatively: Succinate semialdehyde + NADP+ + H2O <=> Succinate + NADPH + H+ (R00714, EC 1.2.1.16, 1.2.1.79). Catalysed by succinate-semialdehyde dehydrogenase / glutarate-semialdehyde dehydrogenase: gabD.

Further reactions:
* L-Glutamate <=> Ammonia + 2-Oxoglutarate. L-Glutamate + NAD+ + H2O <=> 2-Oxoglutarate + Ammonia + NADH + H+ (R00243, EC 1.4.1.3). Catalysed by glutamate dehydrogenase (NAD(P)+): gdhA (LA6_003763).
* L-Glutamate <=> Ammonia + 2-Oxoglutarate. L-Glutamate + NADP+ + H2O <=> 2-Oxoglutarate + Ammonia + NADPH + H+ (R00248, EC 1.4.1.13, 1.4.1.3). Catalysed by glutamate dehydrogenase (NAD(P)+): gdhA; glutamate synthase (NADPH) large chain: gltB (LA6_005201); glutamate synthase (NADPH) small chain: gltD (LA6_005197).
* L-Glutamine + 2-Oxoglutarate => L-Glutamate. 2 L-Glutamate + NADP+ <=> L-Glutamine + 2-Oxoglutarate + NADPH + H+ (R00114, EC 1.4.1.13). Catalysed by glutamate synthase (NADPH) large chain: gltB; glutamate synthase (NADPH) small chain: gltD.
* L-Glutamate => L-Glutamine. ATP + L-Glutamate + Ammonia <=> ADP + Orthophosphate + L-Glutamine (R00253, EC 6.3.1.2). Catalysed by glutamine synthetase: puuA_1 (LA6_001473), puuA_2 (LA6_001475), glnA_1 (LA6_001836), glnA_2 (LA6_001845), glnT (LA6_001851), glnA_3 (LA6_002364), glnA2 (LA6_002990).
* L-Glutamine => Ammonia + L-Glutamate. L-Glutamine + H2O <=> L-Glutamate + Ammonia (R00256, EC 3.5.1.2, 6.3.5.5). Catalysed by carbamoyl-phosphate synthase large subunit: carB (LA6_003863); carbamoyl-phosphate synthase small subunit: carA (LA6_001547); phosphoribosylformylglycinamidine synthase subunit PurQ / glutaminase: purQ (LA6_003287).
* L-Glutamine => Carbamoyl phosphate. 2 ATP + L-Glutamine + HCO3- + H2O <=> 2 ADP + Orthophosphate + L-Glutamate + Carbamoyl phosphate (R00575, EC 6.3.5.5). Catalysed by carbamoyl-phosphate synthase large subunit: carB; carbamoyl-phosphate synthase small subunit: carA.
* L-Glutamine => D-Glucosamine 6-phosphate. L-Glutamine + D-Fructose 6-phosphate <=> L-Glutamate + D-Glucosamine 6-phosphate (R00768, EC 2.6.1.16). Catalysed by glutamine---fructose-6-phosphate transaminase (isomerizing): nodM (LA6_003572).
* L-Glutamine => 5-Phosphoribosylamine. 5-Phosphoribosylamine + Diphosphate + L-Glutamate <=> L-Glutamine + 5-Phospho-alpha-D-ribose 1-diphosphate + H2O (R01072, EC 2.4.2.14). Catalysed by amidophosphoribosyltransferase: purF_2 (LA6_003510).
* (S)-1-Pyrroline-5-carboxylate <=> L-Glutamate. (S)-1-Pyrroline-5-carboxylate + NAD+ + 2 H2O <=> L-Glutamate + NADH + H+ (R00707, EC 1.2.1.88). Catalysed by RHH-type transcriptional regulator, proline utilization regulon repressor / proline dehydrogenase / delta 1-pyrroline-5-carboxylate dehydrogenase: putA (LA6_001247).
* (S)-1-Pyrroline-5-carboxylate <=> L-Glutamate. (S)-1-Pyrroline-5-carboxylate + NADP+ + 2 H2O <=> L-Glutamate + NADPH + H+ (R00708, EC 1.2.1.88). Catalysed by RHH-type transcriptional regulator, proline utilization regulon repressor / proline dehydrogenase / delta 1-pyrroline-5-carboxylate dehydrogenase: putA.
* Pyruvate => L-Alanine. L-Alanine + NAD+ + H2O <=> Pyruvate + Ammonia + NADH + H+ (R00396, EC 1.4.1.1). Catalysed by alanine dehydrogenase: ald_2 (LA6_000505).
* L-Alanine => Pyruvate. L-Alanine + Glyoxylate <=> Pyruvate + Glycine (R00369, EC 2.6.1.44). Catalysed by alanine-glyoxylate transaminase / serine-glyoxylate transaminase / serine-pyruvate transaminase: LA6_005553.
* L-Aspartate <=> Oxaloacetate. L-Aspartate + 2-Oxoglutarate <=> Oxaloacetate + L-Glutamate (R00355, EC 2.6.1.1). Catalysed by aspartate aminotransferase: LA6_001427.
* L-Asparagine => L-Aspartate. L-Asparagine + H2O <=> L-Aspartate + Ammonia (R00485, EC 3.5.1.1). Catalysed by L-asparaginase: ansA (LA6_000853).
* L-Aspartate <=> D-Aspartate (R00491, EC 5.1.1.13). Catalysed by aspartate racemase: LA6_003614.
* L-Aspartate => N6-(1,2-Dicarboxyethyl)-AMP. GTP + IMP + L-Aspartate <=> GDP + Orthophosphate + N6-(1,2-Dicarboxyethyl)-AMP (R01135, EC 6.3.4.4). Catalysed by adenylosuccinate synthase: purA (LA6_001488).
* N6-(1,2-Dicarboxyethyl)-AMP => Fumarate. N6-(1,2-Dicarboxyethyl)-AMP <=> Fumarate + AMP (R01083, EC 4.3.2.2). Catalysed by adenylosuccinate lyase: purB (LA6_002352).
* L-Aspartate => N-Carbamoyl-L-aspartate. Carbamoyl phosphate + L-Aspartate <=> Orthophosphate + N-Carbamoyl-L-aspartate (R01397, EC 2.1.3.2). Catalysed by aspartate carbamoyltransferase catalytic subunit: pyrB (LA6_000920).
* L-Aspartate => N-(L-Arginino)succinate. ATP + L-Citrulline + L-Aspartate <=> AMP + Diphosphate + N-(L-Arginino)succinate (R01954, EC 6.3.4.5). Catalysed by argininosuccinate synthase: argG (LA6_005087).
* N-(L-Arginino)succinate => Fumarate. N-(L-Arginino)succinate <=> Fumarate + L-Arginine (R01086, EC 4.3.2.1). Catalysed by argininosuccinate lyase: argH1 (LA6_000960).
